Cobalamine/B12 biosynthesis in Labilibaculum antarcticum SPP2

Genome GCF_002356295.1 (Bacteroidota); 19 of 24 orthologous groups present.

- CysG, Uroporphyrinogen-III C-methyltransferase (COG0007; EC 2.1.1.107): ALGA_RS04030 (WP_096428111.1, 272 aa), ALGA_RS17865 (WP_096431514.1, 257 aa)
  uroporphyrinogen III + 2 S-adenosyl-L-methionine = precorrin-2 + 2 S-adenosyl-L-homocysteine + H(+)
- CobF, Precorrin-2 methylase (COG2243; EC 2.1.1.130): ALGA_RS17875 (WP_096431518.1, 234 aa)
  precorrin-2 + S-adenosyl-L-methionine = precorrin-3A + S-adenosyl-L-homocysteine + H(+)
- CobJ, Precorrin-3B methylase (COG1010; EC 2.1.1.131): ALGA_RS17880 (WP_096431520.1, 467 aa)
  precorrin-3B + S-adenosyl-L-methionine = precorrin-4 + S-adenosyl-L-homocysteine + 3 H(+)
- CobM, Precorrin-4 methylase (COG2875; EC 2.1.1.133;EC 2.1.1.271): ALGA_RS17890 (WP_096431524.1, 609 aa)
  precorrin-4 + S-adenosyl-L-methionine = precorrin-5 + S-adenosyl-L-homocysteine; Co-precorrin-4 + S-adenosyl-L-methionine = Co-precorrin-5A + S-adenosyl-L-homocysteine + H(+)
- CobK, Precorrin-6x reductase (COG2099; EC 1.3.1.54): ALGA_RS17895 (WP_096431526.1, 606 aa)
  precorrin-6B + NADP(+) = precorrin-6A + NADPH + 2 H(+)
- CobL, Precorrin-6B methylase 1 (COG2241; EC 2.1.1.132): ALGA_RS17885 (WP_096431522.1, 411 aa)
  precorrin-6B + 2 S-adenosyl-L-methionine = precorrin-8X + 2 S-adenosyl-L-homocysteine + CO2 + 3 H(+)
- CobL, Precorrin-6B methylase 2 (COG2242; EC 2.1.1.132): ALGA_RS17885 (WP_096431522.1, 411 aa)
  precorrin-6B + 2 S-adenosyl-L-methionine = precorrin-8X + 2 S-adenosyl-L-homocysteine + CO2 + 3 H(+)
- CobH, Precorrin-8X methylmutase CbiC/CobH (COG2082; EC 5.4.99.61): ALGA_RS17880 (WP_096431520.1, 467 aa)
  precorrin-8X + 3 H(+) = hydrogenobyrinate
- CobB, Cobyrinic acid a,c-diamide synthase (COG1797; EC 6.3.5.9;EC6.3.5.11): ALGA_RS20555 (WP_096432504.1, 443 aa)
  hydrogenobyrinate + 2 L-glutamine + 2 ATP + 2 H2O = hydrogenobyrinate a,c-diamide + 2 L-glutamate + 2 ADP + 2 phosphate + 2 H(+); cob(II)yrinate + 2 L-glutamine + 2 ATP + 2 H2O = cob(II)yrinate a,c diamide + 2 L-glutamate + 2 ADP + 2 phosphate + 2 H(+)
- PduO, Cob(II)alamin adenosyltransferase (COG2096; EC 2.5.1.17): ALGA_RS04110 (WP_096428125.1, 186 aa)
  (1) 2 cob(II)alamin + reduced [electron-transfer flavoprotein] + 2 ATP = 2 adenosylcob(III)alamin + 2 triphosphate + oxidized [electron-transfer flavoprotein] + 3 H(+). (2) 2 cob(II)yrinate a,c diamide + reduced [electron-transfer flavoprotein] + 2 ATP = 2 adenosylcob(III)yrinate a,c-diamide + 2 triphosphate + oxidized [electron-transfer flavoprotein] + 3 H(+)
- CobQ, Cobyric acid synthase (COG1492; EC 6.3.5.10): ALGA_RS12420 (WP_096429598.1, 490 aa)
  adenosylcob(III)yrinate a,c-diamide + 4 L-glutamine + 4 ATP + 4 H2O = adenosylcob(III)yrate + 4 L-glutamate + 4 ADP + 4 phosphate + 4 H(+)
- CbiB, Cobalamin biosynthesis protein CobD/CbiB (COG1270; EC 6.3.1.10): ALGA_RS20420 (WP_096432450.1, 316 aa)
  (1) (R)-1-aminopropan-2-yl phosphate + adenosylcob(III)yrate + ATP = adenosylcob(III)inamide phosphate + ADP + phosphate + H(+). (2) (R)-1-aminopropan-2-ol + adenosylcob(III)yrate + ATP = adenosylcob(III)inamide + ADP + phosphate + H(+)
- CobU, Adenosyl cobinamide kinase/adenosyl cobinamide phosphate guanylyltransferase (COG2087; EC 2.7.7.62;EC 2.7.1.156): ALGA_RS20415 (WP_197705635.1, 171 aa)
  adenosylcob(III)inamide phosphate + GTP + H(+) = adenosylcob(III)inamide-GDP + diphosphate; (1) adenosylcob(III)inamide + GTP = adenosylcob(III)inamide phosphate + GDP + H(+). (2) adenosylcob(III)inamide + ATP = adenosylcob(III)inamide phosphate + ADP + H(+)
- CobS, Cobalamin synthase CobS (adenosylcobinamide-GDP ribazoletransferase) (COG0368; EC 2.7.8.26): ALGA_RS20395 (WP_096432440.1, 253 aa)
  (1) alpha-ribazole + adenosylcob(III)inamide-GDP = adenosylcob(III)alamin + GMP + H(+). (2) alpha-ribazole 5'-phosphate + adenosylcob(III)inamide-GDP = adenosylcob(III)alamin 5'-phosphate + GMP + H(+)
- SirB, Sirohydrochlorin ferrochelatase (COG2138; EC 4.99.1.3): ALGA_RS17870 (WP_096431516.1, 285 aa)
  (1) Co-sirohydrochlorin + 2 H(+) = sirohydrochlorin + Co(2+). (2) Co-precorrin-2 + 3 H(+) = precorrin-2 + Co(2+)
- CbiG, Cobalt-precorrin 5A hydrolase (COG2073; EC 3.7.1.12): ALGA_RS17890 (WP_096431524.1, 609 aa)
  Co-precorrin-5A + H2O = Co-precorrin-5B + acetaldehyde + H(+)
- CbiD, Cobalt-precorrin-5B methyltransferase (COG1903; EC 2.1.1.195): ALGA_RS17895 (WP_096431526.1, 606 aa)
  Co-precorrin-5B + S-adenosyl-L-methionine = Co-precorrin-6A + S-adenosyl-L-homocysteine
- CobT, NaMN:DMB phosphoribosyltransferase (COG2038; EC 2.4.2.21): ALGA_RS20400 (WP_096432442.1, 349 aa), ALGA_RS20405 (WP_096432444.1, 351 aa)
  5,6-dimethylbenzimidazole + nicotinate beta-D-ribonucleotide = alpha-ribazole 5'-phosphate + nicotinate + H(+)
- CbiZ, Adenosylcobinamide hydrolase (COG1865; EC 3.5.1.90): ALGA_RS12410 (WP_096429596.1, 222 aa)
  adenosylcob(III)inamide + H2O = (R)-1-aminopropan-2-ol + adenosylcob(III)yrate
Not found in this genome: CobN (COG1429), CobT2 (COG4547), BtuR (COG2109), CobY (COG2266), CbiK (COG4822)
